Pathway: Cysteine and methionine metabolism - Listeria grayi
KEGG pathway lgz00270
Organism: Listeria grayi (Prokaryotes > Bacteria > Bacilli > Listeria)
The steps and any description are KEGG's general ones. This genome's genes are matched to them by orthology.
Class: Metabolism > Amino acid metabolism

Cysteine and methionine are sulfur-containing amino acids. Cysteine is synthesized from serine through different pathways in different organism groups. In bacteria and plants, cysteine is converted from serine (via acetylserine) by transfer of hydrogen sulfide. In animals, methionine-derived homocysteine is used as sulfur source and its condensation product with serine (cystathionine) is converted to cysteine. Cysteine is metabolized to pyruvate in multiple routes. Methionine is an essential amino acid, which animals cannot synthesize. In bacteria and plants, methionine is synthesized from aspartate. S-Adenosylmethionine (SAM), synthesized from methionine and ATP, is a methyl group donor in many important transfer reactions including DNA methylation for regulation of gene expression. SAM may also be used to regenerate methionine in the methionine salvage pathway.

Methionine biosynthesis, aspartate => homoserine => methionine (module M00017, complete in this genome)
1) L-Aspartate => 4-Phospho-L-aspartate. ATP + L-Aspartate <=> ADP + 4-Phospho-L-aspartate (R00480, EC 2.7.2.4). Catalysed by aspartate kinase: lysC_2 (NCTC10812_01750), thrA (NCTC10812_02344), lysC_1 (NCTC10812_01392).
2) 4-Phospho-L-aspartate => L-Aspartate 4-semialdehyde. L-Aspartate 4-semialdehyde + Orthophosphate + NADP+ <=> 4-Phospho-L-aspartate + NADPH + H+ (R02291, EC 1.2.1.11). Catalysed by aspartate-semialdehyde dehydrogenase: asd (NCTC10812_01393).
3) L-Aspartate 4-semialdehyde <=> L-Homoserine. L-Homoserine + NAD+ <=> L-Aspartate 4-semialdehyde + NADH + H+ (R01773, EC 1.1.1.3). Catalysed by homoserine dehydrogenase: hom (NCTC10812_02543). Alternatively: L-Homoserine + NADP+ <=> L-Aspartate 4-semialdehyde + NADPH + H+ (R01775, EC 1.1.1.3). Catalysed by homoserine dehydrogenase: hom.
4) L-Homoserine <=> O-Succinyl-L-homoserine. Succinyl-CoA + L-Homoserine <=> CoA + O-Succinyl-L-homoserine (R01777, EC 2.3.1.46). Catalysed by homoserine O-acetyltransferase/O-succinyltransferase: metX (NCTC10812_00702).
5) O-Succinyl-L-homoserine => L-Cystathionine. O-Succinyl-L-homoserine + L-Cysteine <=> L-Cystathionine + Succinate (R03260, EC 2.5.1.48). Catalysed by cystathionine gamma-synthase: metI_2 (NCTC10812_01196).
6) From the product of step 3: L-Homoserine => O-Phospho-L-homoserine. ATP + L-Homoserine <=> ADP + O-Phospho-L-homoserine (R01771, EC 2.7.1.39). Catalysed by homoserine kinase: thrB (NCTC10812_02541).
7) O-Phospho-L-homoserine => L-Cystathionine. Reaction R13363. No gene is listed for this step.
8) L-Cystathionine => L-Homocysteine. L-Cystathionine + H2O <=> L-Homocysteine + Ammonia + Pyruvate (R01286, EC 4.4.1.13). Catalysed by cysteine-S-conjugate beta-lyase: metC (NCTC10812_01197), metB (NCTC10812_01715); cysteine-S-conjugate beta-lyase: patB (NCTC10812_02340), malY (NCTC10812_00114).
9) L-Homocysteine => L-Methionine. 5-Methyltetrahydrofolate + L-Homocysteine <=> Tetrahydrofolate + L-Methionine (R00946, EC 2.1.1.13). Catalysed by methionine synthase / methylenetetrahydrofolate reductase (NADH): metH (NCTC10812_01198). Alternatively: 5-Methyltetrahydropteroyltri-L-glutamate + L-Homocysteine <=> Tetrahydropteroyltri-L-glutamate + L-Methionine (R04405, EC 2.1.1.14). Catalysed by 5-methyltetrahydropteroyltriglutamate--homocysteine methyltransferase: metE (NCTC10812_01195).

Cysteine biosynthesis, serine => cysteine (module M00021, complete in this genome)
1) L-Serine <=> O-Acetyl-L-serine. L-Serine + Acetyl-CoA <=> O-Acetyl-L-serine + CoA (R00586, EC 2.3.1.30). Catalysed by serine O-acetyltransferase: cysE (NCTC10812_00251).
2) O-Acetyl-L-serine + Hydrogen sulfide => L-Cysteine. O-Acetyl-L-serine + Hydrogen sulfide <=> L-Cysteine + Acetate (R00897, EC 2.5.1.47). Catalysed by cysteine synthase: cysK (NCTC10812_00214), mccA (NCTC10812_01714).

Cysteine biosynthesis, methionine => cysteine (module M00609, partly present)
1) L-Methionine => S-Adenosyl-L-methionine. Orthophosphate + Diphosphate + S-Adenosyl-L-methionine <=> ATP + L-Methionine + H2O (R00177, EC 2.5.1.6). Catalysed by S-adenosylmethionine synthetase: metK (NCTC10812_01213).
2) S-Adenosyl-L-methionine <=> S-Adenosyl-L-homocysteine (R10404, EC 2.1.1.-). Catalysed by putative AdoMet-dependent methyltransferase: NCTC10812_01716.
3) S-Adenosyl-L-homocysteine => S-Ribosyl-L-homocysteine. S-Adenosyl-L-homocysteine + H2O <=> S-Ribosyl-L-homocysteine + Adenine (R00194, EC 3.2.2.9). Catalysed by adenosylhomocysteine nucleosidase: mtnN (NCTC10812_01447).
4) S-Ribosyl-L-homocysteine => L-Homocysteine. S-Ribosyl-L-homocysteine <=> (S)-4,5-Dihydroxypentane-2,3-dione + L-Homocysteine (R01291, EC 4.4.1.21). Catalysed by S-ribosylhomocysteine lyase: luxS (NCTC10812_01674).
5) L-Homocysteine => L-Cystathionine. Reaction R10305. No gene is listed for this step.
6) L-Cystathionine <=> L-Cysteine. Reaction R01001. No gene is listed for this step.

Further reactions
- 5'-Methylthioadenosine => 5-Methylthio-D-ribose. 5'-Methylthioadenosine + H2O <=> Adenine + 5-Methylthio-D-ribose (R01401, EC 3.2.2.9). Catalysed by adenosylhomocysteine nucleosidase: mtnN.
- 4-Methylthio-2-oxobutanoic acid <=> L-Methionine. L-Glutamine + 4-Methylthio-2-oxobutanoic acid <=> 2-Oxoglutaramate + L-Methionine (R12507, EC 2.6.1.117). Catalysed by L-glutamine---4-(methylsulfanyl)-2-oxobutanoate aminotransferase: dapL (NCTC10812_00338).
- S-Adenosyl-L-methionine => S-Adenosyl-L-homocysteine. S-Adenosyl-L-methionine + DNA cytosine <=> S-Adenosyl-L-homocysteine + 5-Methylcytosine in DNA (R04858, EC 2.1.1.37). Catalysed by DNA (cytosine-5)-methyltransferase 1: haeIIIM (NCTC10812_01238).
- L-Homoserine => O-Acetyl-L-homoserine. Acetyl-CoA + L-Homoserine <=> CoA + O-Acetyl-L-homoserine (R01776, EC 2.3.1.31). Catalysed by homoserine O-acetyltransferase/O-succinyltransferase: metX.
- O-Acetyl-L-homoserine => L-Homocysteine. O-Acetyl-L-homoserine + Thiosulfate + Thioredoxin + H+ <=> L-Homocysteine + Sulfite + Thioredoxin disulfide + Acetate (R02026). Catalysed by cystathionine gamma-synthase: metI_2.
- O-Acetyl-L-homoserine => L-Cystathionine. O-Acetyl-L-homoserine + L-Cysteine <=> L-Cystathionine + Acetate (R03217, EC 2.5.1.48). Catalysed by cystathionine gamma-synthase: metI_2.
- O-Succinyl-L-homoserine => 2-Oxobutanoate. O-Succinyl-L-homoserine + H2O <=> 2-Oxobutanoate + Succinate + Ammonia (R00999, EC 2.5.1.48). Catalysed by cystathionine gamma-synthase: metI_2.
- 2-Oxobutanoate <=> (S)-2-Aminobutanoate. (S)-2-Aminobutanoate + 2-Oxoglutarate <=> 2-Oxobutanoate + L-Glutamate (R10991, EC 2.6.1.42). Catalysed by branched-chain amino acid aminotransferase: ilvE (NCTC10812_01903).
- (S)-2-Aminobutanoate => gamma-L-Glutamyl-L-2-aminobutyrate. ATP + L-Glutamate + (S)-2-Aminobutanoate <=> ADP + Orthophosphate + gamma-L-Glutamyl-L-2-aminobutyrate (R10993, EC 6.3.2.2). Catalysed by glutamate---cysteine ligase: gshAB (NCTC10812_02766).
- O-Succinyl-L-homoserine => L-Homocysteine. O-Succinyl-L-homoserine + Hydrogen sulfide <=> L-Homocysteine + Succinate (R01288, EC 2.5.1.48). Catalysed by cystathionine gamma-synthase: metI_2.
- L-Cysteine <=> Pyruvate. L-Cysteine + H2O <=> Hydrogen sulfide + Pyruvate + Ammonia (R00782, EC 4.4.1.13). Catalysed by cysteine-S-conjugate beta-lyase: metC, metB; cysteine-S-conjugate beta-lyase: patB, malY.
- 3-Sulfino-L-alanine => 3-Sulfinylpyruvate. 3-Sulfino-L-alanine + 2-Oxoglutarate <=> 3-Sulfinylpyruvate + L-Glutamate (R02619, EC 2.6.1.1). Catalysed by aspartate aminotransferase: NCTC10812_00919.
- Mercaptopyruvate => 3-Mercaptolactate. 3-Mercaptolactate + NAD+ <=> Mercaptopyruvate + NADH + H+ (R03104, EC 1.1.1.27). Catalysed by L-lactate dehydrogenase: ldh_1 (NCTC10812_00200), NCTC10812_01208.
- L-Cysteine <=> Mercaptopyruvate. L-Cysteine + 2-Oxoglutarate <=> Mercaptopyruvate + Glutamate (R00896, EC 2.6.1.1). Catalysed by aspartate aminotransferase: NCTC10812_00919.
- L-Cysteate <=> 3-Sulfopyruvate. L-Cysteate + 2-Oxoglutarate <=> 3-Sulfopyruvate + L-Glutamate (R02433, EC 2.6.1.1). Catalysed by aspartate aminotransferase: NCTC10812_00919.
- L-Cystine => Thiocysteine. L-Cystine + H2O <=> Pyruvate + Ammonia + Thiocysteine (R02408, EC 4.4.1.13). Catalysed by cysteine-S-conjugate beta-lyase: metC, metB; cysteine-S-conjugate beta-lyase: patB, malY.
- L-Serine => Dehydroalanine. L-Serine <=> Dehydroalanine + H2O (R00590, EC 4.3.1.17). Catalysed by L-serine dehydratase: sdhB (NCTC10812_01016), sdhA (NCTC10812_01017).
- O-Phospho-L-serine <=> 3-Phosphonooxypyruvate. O-Phospho-L-serine + 2-Oxoglutarate <=> 3-Phosphonooxypyruvate + L-Glutamate (R04173, EC 2.6.1.52). Catalysed by phosphoserine aminotransferase: serC (NCTC10812_02780).
- 3-Phosphonooxypyruvate <=> 3-Phospho-D-glycerate. 3-Phospho-D-glycerate + NAD+ <=> 3-Phosphonooxypyruvate + NADH + H+ (R01513, EC 1.1.1.95). Catalysed by D-3-phosphoglycerate dehydrogenase / 2-oxoglutarate reductase: serA (NCTC10812_02779).
- O-Phospho-L-serine => L-Cysteine. O-Phospho-L-serine + Hydrogen sulfide <=> L-Cysteine + Orthophosphate (R07274, EC 2.5.1.47). Catalysed by cysteine synthase: cysK, mccA.
- L-Methionine S-oxide => L-Methionine. L-Methionine + Thioredoxin disulfide + H2O <=> L-Methionine S-oxide + Thioredoxin (R02025, EC 1.8.4.14). Catalysed by L-methionine (R)-S-oxide reductase: msrC (NCTC10812_01590).

Modules complete in this genome
- Cysteine biosynthesis, serine => cysteine (M00021)
- Methionine biosynthesis, aspartate => homoserine => methionine (M00017)
